Organism: Croceicoccus marinus. Proteins placed by automatic annotation (unreviewed entries).

Other members. Genes: lspA (A9D14_13940, A0A1Z1FEA3), lspA (A9D14_18935, A0A217EZ39)

Pathway: lipoprotein biosynthesis (signal peptide cleavage) (protein modification) in Croceicoccus marinus.
